Cell cycle organisation > cell cycle control
Physcomitrium patens, MapMan bin assignment (PLAZA 5.0)

Identifier: 13.1
Parent bin: Cell cycle organisation
Child terms with annotated genes: Cell cycle organisation > cell cycle control > cyclin-dependent regulation (69); Cell cycle organisation > cell cycle control > regulation (23)

Cell cycle organisation > cell cycle control > cyclin-dependent regulation (69):
- LOC112272823 (cyclin-dependent kinase E-1)
- LOC112273546 (uncharacterized LOC112273546)
- LOC112273706 (cyclin-U1-1)
- LOC112274494 (cyclin-dependent kinase C-2)
- LOC112274588 (cyclin-A1-4)
- LOC112274767 (cyclin-A1-4)
- LOC112274834 (cyclin-dependent kinase E-1)
- LOC112275127 (cyclin-dependent kinase C-2)
- LOC112275322 (cyclin-dependent kinase F-1)
- LOC112276014 (uncharacterized LOC112276014)
- LOC112276055 (cyclin-C1-1)
- LOC112276122 (uncharacterized LOC112276122)
- LOC112276312 (uncharacterized LOC112276312)
- LOC112276409 (uncharacterized LOC112276409)
- LOC112276427 (cyclin-C1-1)
- LOC112276653 (cyclin-U1-1)
- LOC112276654 (cyclin-U1-1)
- LOC112276656 (uncharacterized LOC112276656)
- LOC112276740 (uncharacterized LOC112276740)
- LOC112278283 (cyclin-dependent kinase B1-1)
- LOC112278790 (cyclin-dependent kinases regulatory subunit 2)
- LOC112279207 (cell division control protein 2 homolog A)
- LOC112280217 (cell division control protein 2 homolog)
- LOC112280581 (cyclin-dependent kinase B1-1)
- LOC112280941 (protein IN CHLOROPLAST ATPASE BIOGENESIS, chloroplastic)
- LOC112282446 (cyclin-H1-1)
- LOC112284685 (cyclin-T1-3)
- LOC112284840 (cyclin-A1-4)
- LOC112285329 (uncharacterized LOC112285329)
- LOC112285413 (uncharacterized LOC112285413)
- LOC112285488 (cyclin-U1-1)
- LOC112285544 (uncharacterized LOC112285544)
- LOC112286125 (cyclin-U1-1)
- LOC112286243 (cyclin-D4-2)
- LOC112286894 (cyclin-T1-4)
- LOC112286980 (cyclin-L1-1)
- LOC112287471 (cyclin-J18-like)
- LOC112288422 (uncharacterized LOC112288422)
- LOC112288616 (cyclin-T1-3)
- LOC112288882 (cyclin-dependent kinase B1-1)
- LOC112290062 (cyclin-dependent kinase D-2)
- LOC112290225 (protein IN CHLOROPLAST ATPASE BIOGENESIS, chloroplastic)
- LOC112290977 (cyclin-dependent kinase D-1)
- LOC112290982 (cyclin-dependent kinases regulatory subunit 2)
- LOC112291066 (cyclin-dependent kinase B1-1)
- LOC112291127 (putative cyclin-A3-1)
- LOC112291992 (cyclin-D4-1)
- LOC112292199 (G2/mitotic-specific cyclin-2)
- LOC112292376 (cyclin-L1-1)
- LOC112292440 (cyclin-A1-4)
- LOC112292571 (cyclin-A1-4)
- LOC112293425 (cyclin-A1-4)
- LOC112293788 (cyclin-dependent kinase B1-1)
- LOC112294753 (uncharacterized LOC112294753)
- LOC112294776 (cyclin-A1-4)
- LOC112294815 (cyclin-A1-4)
- LOC112294932 (cyclin-dependent kinase D-2)
- LOC112295333 (cyclin-dependent kinase C-2)
- LOC112295731 (cyclin-A1-4)
- Pp3c17_9900
- Pp3c20_3140
- Pp3c24_20540
- Pp3c27_2950
- Pp3c2_24700
- Pp3c2_24721
- Pp3c2_24723
- Pp3c8_24610
- Pp3c8_24700
- Pp3c9_18910

Cell cycle organisation > cell cycle control > regulation (23):
Pp3c19_9550, Pp3c7_2390, LOC112288956, LOC112292735, LOC112285207, LOC112286862, LOC112275461, LOC112281457, LOC112288384, LOC112287992, LOC112273969, LOC112295446, LOC112280664, LOC112272929, LOC112295720, Pp3c20_23080, LOC112293304, Pp3c19_9580, LOC112290174, LOC112272824, LOC112285235, LOC112278899, LOC112275367
